EMBL GEMs Nocardia lijiangensis NBRC 108240: Arginine and proline metabolism
Organism: Nocardia lijiangensis NBRC 108240
33 reactions and 36 genes.
The model file names no subsystems; reactions are grouped by the subsystem or pathway that their identifiers have in BiGG, VMH, KEGG or MetaCyc, so a group may be only a fragment of its pathway.

1. Acetylornithine deacetylase, EC 3.5.1.16
   N2-Acetyl-L-ornithine + H2O => Acetate + Ornithine  (cytosol)
   Genes: WP_067841959.1

2. Ornithine carbamoyltransferase, EC 2.1.3.3
   Carbamoyl phosphate + Ornithine <=> L-Citrulline + H+ + Phosphate  (cytosol)
   Genes: WP_067841854.1

3. Argininosuccinate synthase, EC 6.3.4.5
   L-Aspartate + ATP + L-Citrulline => AMP + N(omega)-(L-Arginino)succinate + H+ + Diphosphate  (cytosol)
   Genes: WP_067841885.1

4. Argininosuccinate lyase, EC 4.3.2.1
   N(omega)-(L-Arginino)succinate <=> L-Arginine + Fumarate  (cytosol)
   Genes: WP_067841886.1

5. Arginine decarboxylase, EC 4.1.1.19
   L-Arginine + H+ => Agmatine + CO2  (cytosol)
   Genes: WP_067833332.1 or WP_067840656.1

6. Ornithine cyclodeaminase, EC 4.3.1.12
   Ornithine => Ammonium + L-Proline  (cytosol)
   Genes: WP_067835527.1

7. Proline dehydrogenase, EC 1.5.99.8
   FAD + L-Proline => 1-Pyrroline-5-carboxylate + FADH2 + H+  (cytosol)
   Genes: WP_067839951.1

8. 1-pyrroline-5-carboxylate dehydrogenase, EC 1.5.1.12
   1-Pyrroline-5-carboxylate + 2 H2O + NAD+ => L-Glutamate + H+ + NADH  (cytosol)
   Genes: WP_067839949.1

9. N-acetylglutamate synthase, EC 2.3.1.1
   Acetyl-CoA + L-Glutamate => N-Acetyl-L-glutamate + CoA + H+  (cytosol)
   Genes: WP_067841849.1 or WP_084510804.1

10. Acetylglutamate kinase, EC 2.7.2.8
   N-Acetyl-L-glutamate + ATP => N-Acetyl-L-glutamyl 5-phosphate + ADP  (cytosol)
   Genes: WP_067841851.1

11. N-acetyl-g-glutamyl-phosphate reductase, EC 1.2.1.38
   N-Acetyl-L-glutamate 5-semialdehyde + NADP+ + Phosphate <=> N-Acetyl-L-glutamyl 5-phosphate + H+ + NADPH  (cytosol)
   Genes: WP_067841847.1

12. Acetylornithine transaminase, EC 2.6.1.11
   N2-Acetyl-L-ornithine + 2-Oxoglutarate <=> N-Acetyl-L-glutamate 5-semialdehyde + L-Glutamate  (cytosol)
   Genes: WP_067837525.1 or WP_067841853.1

13. N-acetylornithine deacetylase
   N-Acetyl-L-glutamate 5-semialdehyde + H2O => Acetate + L-Glutamate 5-semialdehyde  (cytosol)
   Genes: WP_067841959.1

14. L-glutamate 5-semialdehyde dehydratase (spontaneous)
   L-Glutamate 5-semialdehyde => 1-Pyrroline-5-carboxylate + H+ + H2O  (cytosol)
   Genes: none (spontaneous)

15. Pyrroline-5-carboxylate reductase, EC 1.5.1.2
   1-Pyrroline-5-carboxylate + 2 H+ + NADPH => NADP+ + L-Proline  (cytosol)
   Genes: WP_067844579.1

16. Pyrroline-5-carboxylate reductase(nadh), EC 1.5.99.8
   1-Pyrroline-5-carboxylate + 2 H+ + NADH => NAD+ + L-Proline  (cytosol)
   Genes: WP_067844579.1

17. Glutamate 5-kinase, EC 2.7.2.11
   ATP + L-Glutamate => ADP + L-Glutamate 5-phosphate  (cytosol)
   Genes: WP_067840834.1

18. Glutamate-5-semialdehyde dehydrogenase, EC 1.2.1.41
   L-Glutamate 5-phosphate + H+ + NADPH => L-Glutamate 5-semialdehyde + NADP+ + Phosphate  (cytosol)
   Genes: WP_067840798.1

19. Glutamate 5 semialdehyde dehydrogenase, EC 1.2.1.41
   L-Glutamate 5-phosphate + H+ + NADH => L-Glutamate 5-semialdehyde + NAD+ + Phosphate  (cytosol)
   Genes: WP_067840798.1

20. 2-keto-4-methylthiobutyrate transamination, EC 2.6.1.5, 2.6.1.57
   L-Glutamate + 2-keto-4-methylthiobutyrate => 2-Oxoglutarate + L-Methionine  (cytosol)
   Genes: WP_067849134.1

21. 4-aminobutyrate transaminase, EC 2.6.1.19
   4-Aminobutanoate + 2-Oxoglutarate => L-Glutamate + Succinic semialdehyde  (cytosol)
   Genes: WP_067837525.1 or WP_067839092.1 or WP_084511228.1

22. Succinate-semialdehyde dehydrogenase (NAD), EC 1.2.1.24
   H2O + NAD+ + Succinic semialdehyde => 2 H+ + NADH + Succinate  (cytosol)
   Genes: WP_067841182.1 or WP_067841491.1 or WP_067847089.1

23. Succinate-semialdehyde dehydrogenase (NADP), EC 1.2.1.79
   H2O + NADP+ + Succinic semialdehyde => 2 H+ + NADPH + Succinate  (cytosol)
   Genes: WP_067836718.1 or WP_067841182.1 or WP_067841491.1 or WP_067848057.1

24. Putrescine Transaminase, EC 2.6.1.82
   2-Oxoglutarate + Putrescine => 4-Aminobutanal + L-Glutamate  (cytosol)

25. Aminobutyraldehyde dehydrogenase, EC 1.2.1.3
   4-Aminobutanal + H2O + NAD+ => 4-Aminobutanoate + 2 H+ + NADH  (cytosol)
   Genes: WP_067834706.1 or WP_067835237.1 or WP_067835928.1

26. Ornithine Decarboxylase, EC 4.1.1.17
   H+ + Ornithine => CO2 + Putrescine  (cytosol)
   Genes: WP_067833332.1 or WP_067848165.1

27. Spermidine synthase, EC 2.5.1.16
   S-Adenosylmethioninamine + Putrescine => 5-Methylthioadenosine + H+ + Spermidine  (cytosol)
   Genes: WP_067848791.1

28. 5  methylthioadenosine phosphorylase, EC 2.4.2.28
   5-Methylthioadenosine + Phosphate => Adenine + 5-Methylthio-5-deoxy-D-ribose 1-phosphate  (cytosol)
   Genes: WP_067833146.1

29. 5-methylthioribose-1-phosphate isomerase, EC 5.3.1.23
   5-Methylthio-5-deoxy-D-ribose 1-phosphate <=> 5-Methylthio-5-deoxy-D-ribulose 1-phosphate  (cytosol)
   Genes: WP_067841192.1

30. 5-Methylthio-5-deoxy-D-ribulose 1-phosphate dehydratase, EC 4.2.1.109
   5-Methylthio-5-deoxy-D-ribulose 1-phosphate => H2O + 2,3-diketo-5-methylthio-1-phosphopentane  (cytosol)

31. 2 3 diketo 5 methylthio 1 phosphopentane degradation reaction
   3 H2O + 2,3-diketo-5-methylthio-1-phosphopentane => Formate + 6 H+ + Phosphate + 2-keto-4-methylthiobutyrate  (cytosol)

32. Adenosylmethionine decarboxylase, EC 4.1.1.50
   S-Adenosyl-L-methionine + H+ => S-Adenosylmethioninamine + CO2  (cytosol)
   Genes: WP_067848169.1

33. Carbamoyl-phosphate synthase (glutamine-hydrolysing), EC 6.3.5.5
   2 ATP + L-Glutamine + H2O + Bicarbonate => 2 ADP + Carbamoyl phosphate + L-Glutamate + 2 H+ + Phosphate  (cytosol)
   Genes: WP_067842103.1 or WP_067842105.1

Genes: WP_067837525.1, WP_067839092.1, WP_084511228.1, WP_067834706.1, WP_067835237.1, WP_067835928.1, WP_067841851.1, WP_067841849.1, WP_084510804.1, WP_067841959.1, WP_067841853.1, WP_067848169.1, WP_067841847.1, WP_067833332.1, WP_067840656.1, WP_067841886.1, WP_067841885.1, WP_067842103.1, WP_067842105.1, WP_067840798.1, WP_067840834.1, WP_067833146.1, WP_067841192.1, WP_067841854.1, WP_067835527.1, WP_067848165.1, WP_067839949.1, WP_067844579.1, WP_067839951.1, WP_067848791.1, WP_067841182.1, WP_067841491.1, WP_067847089.1, WP_067836718.1, WP_067848057.1, WP_067849134.1